Organism: Exophiala oligosperma. Proteins placed by automatic annotation (unreviewed entries).

Member: tRNA 4-demethylwyosine synthase (AdoMet-dependent) (EC 4.1.3.44). Genes: PV06_10936 (A0A0D2DM46)
  N(1)-methylguanosine(37) in tRNA(Phe) + pyruvate + S-adenosyl-L-methionine = 4-demethylwyosine(37) in tRNA(Phe) + 5'-deoxyadenosine + L-methionine + CO2 + H2O [RHEA:36347]
Member: tRNA(Phe) [7-(3-amino-3-carboxypropyl)wyosine(37)-O]-methyltransferase (EC 2.1.1.290); tRNA(Phe) {7-[3-amino-3-(methoxycarbonyl)propyl]wyosine(37)-N}-methoxycarbonyltransferase (EC 2.3.1.231). Genes: PV06_03822 (A0A0D2EBT5)
  7-[(3S)-3-amino-3-carboxypropyl]wyosine(37) in tRNA(Phe) + S-adenosyl-L-methionine = 7-[(3S)-(3-amino-3-methoxycarbonyl)propyl]wyosine(37) in tRNA(Phe) + S-adenosyl-L-homocysteine [RHEA:36903]
  7-[(3S)-(3-amino-3-methoxycarbonyl)propyl]wyosine(37) in tRNA(Phe) + S-adenosyl-L-methionine + CO2 = wybutosine(37) in tRNA(Phe) + S-adenosyl-L-homocysteine + 2 H(+) [RHEA:37119]
Member: tRNA(Phe) {7-[3-amino-3-(methoxycarbonyl)propyl]wyosine(37)-N}-methoxycarbonyltransferase (EC 2.3.1.231); tRNA(Phe) [7-(3-amino-3-carboxypropyl)wyosine(37)-O]-methyltransferase (EC 2.1.1.290). Genes: PV06_10915 (A0A0D2D0H8)
  7-[(3S)-(3-amino-3-methoxycarbonyl)propyl]wyosine(37) in tRNA(Phe) + S-adenosyl-L-methionine + CO2 = wybutosine(37) in tRNA(Phe) + S-adenosyl-L-homocysteine + 2 H(+) [RHEA:37119]
  7-[(3S)-3-amino-3-carboxypropyl]wyosine(37) in tRNA(Phe) + S-adenosyl-L-methionine = 7-[(3S)-(3-amino-3-methoxycarbonyl)propyl]wyosine(37) in tRNA(Phe) + S-adenosyl-L-homocysteine [RHEA:36903]

Pathway: wybutosine-tRNA(Phe) biosynthesis (trna modification) in Exophiala oligosperma.
